One subsystem of EMBL GEMs Nocardia jiangxiensis NBRC 101359, a genome-scale metabolic model of Nocardia jiangxiensis NBRC 101359: 9 reactions and 13 genes.
The model file names no subsystems; reactions are grouped by the subsystem or pathway that their identifiers have in BiGG, VMH, KEGG or MetaCyc, so a group may be only a fragment of its pathway.

1. D-serine dehydrogenase
   NADP+ + D-Serine <=> 2-Aminomalonate semialdehyde + H+ + NADPH  (cytosol)
   Genes: WP_040817940.1 or WP_040828201.1

2. L-serine dehydrogenase, EC 1.1.1.276
   NADP+ + L-Serine <=> 2-Aminomalonate semialdehyde + H+ + NADPH  (cytosol)
   Genes: WP_040817940.1 or WP_040828201.1

3. Glycerate kinase, EC 2.7.1.31
   ATP + (R)-Glycerate => D-Glycerate 2-phosphate + ADP + H+  (cytosol)
   Genes: WP_063713225.1

4. Phosphoglycerate dehydrogenase, EC 1.1.1.95
   3-Phospho-D-glycerate + NAD+ => 3-Phosphohydroxypyruvate + H+ + NADH  (cytosol)
   Genes: WP_040826351.1 or WP_083895530.1

5. Phosphoserine transaminase, EC 2.6.1.52
   3-Phosphohydroxypyruvate + L-Glutamate => 2-Oxoglutarate + O-Phospho-L-serine  (cytosol)
   Genes: WP_040818344.1

6. Phosphoserine phosphatase (L-serine), EC 3.1.3.3
   H2O + O-Phospho-L-serine => Phosphate + L-Serine  (cytosol)
   Genes: WP_051193724.1 or WP_083895882.1

7. Glycine hydroxymethyltransferase, reversible, EC 2.1.2.1
   L-Serine + 5,6,7,8-Tetrahydrofolate <=> Glycine + H2O + 5,10-Methylenetetrahydrofolate  (cytosol)
   Genes: WP_040827859.1

8. L-serine deaminase, EC 4.3.1.19
   L-Serine => Ammonium + Pyruvate  (cytosol)
   Genes: WP_051192991.1 or WP_083896411.1

9. L-threonine dehydrogenase, EC 1.1.1.103
   NAD+ + L-Threonine => L-2-Amino-3-oxobutanoate + H+ + NADH  (cytosol)
   Genes: WP_040823214.1 or WP_083896272.1

Subsystem: Glycine and Serine Metabolism